Organism: Methylobacterium pseudosasicola. Proteins placed by automatic annotation (unreviewed entries).

Sub-pathway: 3-deoxy-D-manno-octulosonate from D-ribulose 5-phosphate
Step 2 of 3: 3-deoxy-8-phosphooctulonate synthase (EC 2.5.1.55). Genes: kdsA (SAMN05192568_101086, A0A1I4KFW4)
  D-arabinose 5-phosphate + phosphoenolpyruvate + H2O = 3-deoxy-alpha-D-manno-2-octulosonate-8-phosphate + phosphate [RHEA:14053]

Pathway: 3-deoxy-D-manno-octulosonate biosynthesis (carbohydrate biosynthesis) in Methylobacterium pseudosasicola.
